One subsystem of Gut microbiome atlas model msp_0607, a genome-scale metabolic model of unclassified Prevotellaceae (metagenomic species pangenome msp_0607): 14 reactions.
The model file names no subsystems; reactions are grouped by the subsystem or pathway that their identifiers have in BiGG, VMH, KEGG or MetaCyc, so a group may be only a fragment of its pathway.

1. L-Serine hydro-lyase (adding indoleglycerol-phosphate), EC 4.2.1.20
   L-Serine + indol -> H2O + L-Tryptophan  (cytosol)

2. L-Arogenate hydro-lyase (decarboxylating), EC 4.2.1.51, 4.2.1.91
   H+ + Pretyrosine -> H2O + CO2 + L-Phenylalanine  (cytosol)

3. Phosphoenolpyruvate:D-erythrose-4-phosphate, EC 2.5.1.54, 4.1.2.15
   H2O + Phosphoenolpyruvate + D-Erythrose4-phosphate -> Phosphate + H+ + DAHP  (cytosol)

4. 2-Dehydro-3-deoxy-D-arabino-heptonate 7-phosphate phosphate-lyase, EC 4.2.3.4, 4.6.1.3
   DAHP -> Phosphate + H+ + 5-Dehydroquinate  (cytosol)

5. 3-Dehydroquinate hydro-lyase, EC 4.2.1.10
   5-Dehydroquinate -> H2O + 3-Dehydroshikimate  (cytosol)

6. Shikimate:NADP+ 5-oxidoreductase, EC 1.1.1.25, 1.1.1.282
   NADP + Shikimate <-> NADPH + H+ + 3-Dehydroshikimate  (cytosol)

7. (1S,2R)-1-C-(indol-3-yl)glycerol 3-phosphate, EC 4.1.2.8, 4.2.1.20
   Glyceraldehyde3-phosphate + indol -> Indoleglycerol phosphate  (cytosol)

8. ATP:shikimate 3-phosphotransferase, EC 2.7.1.71
   ATP + Shikimate -> ADP + 3-phosphoshikimate  (cytosol)

9. Phosphoenolpyruvate:3-phosphoshikimate, EC 2.5.1.19
   Phosphoenolpyruvate + 3-phosphoshikimate <-> Phosphate + H+ + 5-O--1-Carboxyvinyl-3-phosphoshikimate  (cytosol)

10. 5-O-(1-Carboxyvinyl)-3-phosphoshikimate phosphate-lyase, EC 4.2.3.5
   5-O--1-Carboxyvinyl-3-phosphoshikimate -> Phosphate + H+ + Chorismate  (cytosol)

11. Chorismate pyruvatemutase, EC 5.4.99.5
   Chorismate -> Prephenate  (cytosol)

12. Prephenate hydro-lyase (decarboxylating), EC 4.2.1.51, 4.2.1.91
   H+ + Prephenate -> H2O + CO2 + Phenylpyruvate  (cytosol)

13. Prephenate:NAD+ oxidoreductase(decarboxylating), EC 1.3.1.12, 1.3.1.43, 1.3.1.52
   NAD + Prephenate -> NADH + CO2 + p-hydroxyphenylpyruvate  (cytosol)

14. 1-(2-Carboxyphenylamino)-1-deoxy-D-ribulose-5-phosphate, EC 4.1.1.48
   H+ + 1-(2-carboxyphenylamino)-1-deoxyribulose 5-phosphate -> H2O + CO2 + Indoleglycerol phosphate  (cytosol)

Subsystem: Phenylalanine, tyrosine and tryptophan biosynthesis